A KEGG organism pathway
Organism: Sulfurifustis variabilis (Prokaryotes > Bacteria > other Gammaproteobacteria > Sulfurifustis)
Projected from a reference pathway through KEGG orthologs, so not all of it need apply to this organism.

Reaction sequence 1:
(1) beta-D-Glucose 6-phosphate => D-Glucono-1,5-lactone 6-phosphate. beta-D-Glucose 6-phosphate + NADP+ <=> D-Glucono-1,5-lactone 6-phosphate + NADPH + H+ (R02736, EC 1.1.1.363, 1.1.1.49). Catalysed by glucose-6-phosphate 1-dehydrogenase: SVA_2931, SVA_3211. Alternatively: beta-D-Glucose 6-phosphate + NAD+ <=> D-Glucono-1,5-lactone 6-phosphate + NADH + H+ (R10907, EC 1.1.1.363). Catalysed by glucose-6-phosphate 1-dehydrogenase: SVA_2931, SVA_3211.
(2) D-Glucono-1,5-lactone 6-phosphate => 6-Phospho-D-gluconate. D-Glucono-1,5-lactone 6-phosphate + H2O <=> 6-Phospho-D-gluconate (R02035, EC 3.1.1.31). Catalysed by 6-phosphogluconolactonase: SVA_2930.
(3) 6-Phospho-D-gluconate => D-Ribulose 5-phosphate. 6-Phospho-D-gluconate + NADP+ <=> D-Ribulose 5-phosphate + CO2 + NADPH + H+ (R01528, EC 1.1.1.44). Catalysed by 6-phosphogluconate dehydrogenase: SVA_2932. Alternatively: 6-Phospho-D-gluconate + NAD+ <=> D-Ribulose 5-phosphate + CO2 + NADH + H+ (R10221, EC 1.1.1.343). Catalysed by 6-phosphogluconate dehydrogenase: SVA_2932.
(4) D-Ribulose 5-phosphate <=> D-Xylulose 5-phosphate (R01529, EC 5.1.3.1). Catalysed by ribulose-phosphate 3-epimerase: SVA_3426.
(5) From the product of step 3: D-Ribulose 5-phosphate <=> D-Ribose 5-phosphate. D-Ribose 5-phosphate <=> D-Ribulose 5-phosphate (R01056, EC 5.3.1.6). Catalysed by ribose 5-phosphate isomerase A: SVA_3662.
(6) D-Ribose 5-phosphate + D-Xylulose 5-phosphate <=> Sedoheptulose 7-phosphate + D-Glyceraldehyde 3-phosphate. Sedoheptulose 7-phosphate + D-Glyceraldehyde 3-phosphate <=> D-Ribose 5-phosphate + D-Xylulose 5-phosphate (R01641, EC 2.2.1.1). Catalysed by transketolase: SVA_3212, SVA_3485.
(7) Sedoheptulose 7-phosphate + D-Glyceraldehyde 3-phosphate <=> D-Erythrose 4-phosphate + D-Fructose 6-phosphate (R08575, EC 2.2.1.2). Catalysed by transaldolase: SVA_2741.
(8) D-Erythrose 4-phosphate + D-Xylulose 5-phosphate <=> D-Fructose 6-phosphate + D-Glyceraldehyde 3-phosphate. D-Fructose 6-phosphate + D-Glyceraldehyde 3-phosphate <=> D-Erythrose 4-phosphate + D-Xylulose 5-phosphate (R01067, EC 2.2.1.1). Catalysed by transketolase: SVA_3212, SVA_3485.
(9) D-Fructose 6-phosphate <=> alpha-D-Glucose 6-phosphate. alpha-D-Glucose 6-phosphate <=> D-Fructose 6-phosphate (R13199, EC 5.3.1.9). Catalysed by glucose-6-phosphate isomerase: SVA_1298.
(10) alpha-D-Glucose 6-phosphate <=> beta-D-Glucose 6-phosphate (R02739, EC 5.3.1.9). Catalysed by glucose-6-phosphate isomerase: SVA_1298.

Reaction sequence 2 (genes listed for only part of it):
(1) D-Ribulose 5-phosphate + Formaldehyde <=> D-arabino-Hex-3-ulose 6-phosphate. Reaction R05338. No gene is listed for this step.
(2) D-arabino-Hex-3-ulose 6-phosphate <=> D-Fructose 6-phosphate. Reaction R05339. No gene is listed for this step.
(3) D-Fructose 6-phosphate => D-Fructose 1,6-bisphosphate. ATP + D-Fructose 6-phosphate <=> ADP + D-Fructose 1,6-bisphosphate (R00756, EC 2.7.1.11). Catalysed by ATP-dependent phosphofructokinase / diphosphate-dependent phosphofructokinase: SVA_0376.
(4) D-Fructose 1,6-bisphosphate <=> D-Glyceraldehyde 3-phosphate. D-Fructose 1,6-bisphosphate <=> Glycerone phosphate + D-Glyceraldehyde 3-phosphate (R01068, EC 4.1.2.13). Catalysed by fructose-bisphosphate aldolase, class I: SVA_3481; fructose-bisphosphate aldolase, class II: SVA_3455, SVA_3480.

Further reactions:
  D-Ribose 5-phosphate <=> 5-Phospho-alpha-D-ribose 1-diphosphate. ATP + D-Ribose 5-phosphate <=> AMP + 5-Phospho-alpha-D-ribose 1-diphosphate (R01049, EC 2.7.6.1). Catalysed by ribose-phosphate pyrophosphokinase: SVA_0576, SVA_2970.
  D-Xylulose 5-phosphate => D-Glyceraldehyde 3-phosphate. D-Xylulose 5-phosphate + Orthophosphate <=> Acetyl phosphate + D-Glyceraldehyde 3-phosphate + H2O (R01621, EC 4.1.2.9). Catalysed by xylulose-5-phosphate/fructose-6-phosphate phosphoketolase: SVA_1773, SVA_3171.
  D-Fructose 6-phosphate <=> D-Fructose 1,6-bisphosphate. Diphosphate + D-Fructose 6-phosphate <=> Orthophosphate + D-Fructose 1,6-bisphosphate (R00764, EC 2.7.1.90). Catalysed by ATP-dependent phosphofructokinase / diphosphate-dependent phosphofructokinase: SVA_0376.
  alpha-D-Glucose 6-phosphate <=> beta-D-Fructose 6-phosphate (R02740, EC 5.3.1.9). Catalysed by glucose-6-phosphate isomerase: SVA_1298.
  D-Gluconic acid => 6-Phospho-D-gluconate. ATP + D-Gluconic acid <=> ADP + 6-Phospho-D-gluconate (R01737, EC 2.7.1.12). Catalysed by gluconokinase: SVA_1719.
  D-Gluconic acid <=> 2-Keto-D-gluconic acid. D-Gluconic acid + NADP+ <=> 2-Keto-D-gluconic acid + NADPH + H+ (R01739, EC 1.1.1.215). Catalysed by glyoxylate/hydroxypyruvate/2-ketogluconate reductase: SVA_3386.
  D-Glycerate => 2-Phospho-D-glycerate. D-Glycerate + ATP <=> 2-Phospho-D-glycerate + ADP (R08572, EC 2.7.1.165). Catalysed by glycerate 2-kinase: SVA_0727.
  alpha-D-Ribose 1-phosphate <=> D-Ribose 5-phosphate (R01057, EC 5.4.2.2). Catalysed by phosphoglucomutase: SVA_3192; phosphomannomutase / phosphoglucomutase: SVA_2514.

Name of this pathway: Pentose phosphate pathway - Sulfurifustis variabilis
KEGG pathway sva00030
Class: Metabolism > Carbohydrate metabolism

The pentose phosphate pathway is a process of glucose turnover that produces NADPH as reducing equivalents and pentoses as essential parts of nucleotides. There are two different phases in the pathway. One is irreversible oxidative phase in which glucose-6P is converted to ribulose-5P by oxidative decarboxylation, and NADPH is generated. The other is reversible non-oxidative phase in which phosphorylated sugars are interconverted to generate xylulose-5P, ribulose-5P, and ribose-5P. Phosphoribosyl pyrophosphate (PRPP) formed from ribose-5P is an activated compound used in the biosynthesis of histidine and purine/pyrimidine nucleotides. This pathway map also shows the Entner-Doudoroff pathway where 6-P-gluconate is dehydrated and then cleaved into pyruvate and glyceraldehyde-3P.

Modules complete in this genome:
  Pentose phosphate pathway (Pentose phosphate cycle) (M00004)
  PRPP biosynthesis, ribose-5P => PRPP (M00005)
  Pentose phosphate pathway, oxidative phase, glucose-6P => ribulose-5P (M00006)
  Pentose phosphate pathway, non-oxidative phase, fructose-6P => ribose-5P (M00007)
